UMP biosynthesis via de novo pathway in Halomonas huangheensis

Class: Pyrimidine metabolism. Proteins placed by automatic annotation (unreviewed entries).

Sub-pathway: (S)-dihydroorotate from bicarbonate
Step 1 of 3: carbamoyl-phosphate synthase (glutamine-hydrolyzing) (EC 6.3.5.5); glutaminase (EC 3.5.1.2). Genes: carA (BJB45_14875, W1N6J2)
  hydrogencarbonate + L-glutamine + 2 ATP + H2O = carbamoyl phosphate + L-glutamate + 2 ADP + phosphate + 2 H(+) [RHEA:18633]
  L-glutamine + H2O = L-glutamate + NH4(+) [RHEA:15889]
Step 1 of 3: carbamoyl-phosphate synthase (glutamine-hydrolyzing) (EC 6.3.5.5); carbamoyl-phosphate synthase (ammonia) (EC 6.3.4.16). Genes: carB (BJB45_14870, W1N7L3)
  hydrogencarbonate + L-glutamine + 2 ATP + H2O = carbamoyl phosphate + L-glutamate + 2 ADP + phosphate + 2 H(+) [RHEA:18633]
  hydrogencarbonate + NH4(+) + 2 ATP = carbamoyl phosphate + 2 ADP + phosphate + 2 H(+) [RHEA:18029]
Step 2 of 3: aspartate carbamoyltransferase (EC 2.1.3.2). Genes: BJB45_21015 (W1NDE5)
  carbamoyl phosphate + L-aspartate = N-carbamoyl-L-aspartate + phosphate + H(+) [RHEA:20013]
Step 3 of 3: dihydroorotase (EC 3.5.2.3). Genes: pyrC (BJB45_18670, W1NCL7)
  (S)-dihydroorotate + H2O = N-carbamoyl-L-aspartate + H(+) [RHEA:24296]

Sub-pathway: orotate from (S)-dihydroorotate (quinone route)
Step 1 of 1: dihydroorotate dehydrogenase (quinone) (EC 1.3.5.2). Genes: pyrD (BJB45_04655, W1N5I5)
  (S)-dihydroorotate + a quinone = orotate + a quinol [RHEA:30187]

Sub-pathway: UMP from orotate
Step 1 of 2: orotate phosphoribosyltransferase (EC 2.4.2.10). Genes: pyrE (BJB45_20110, W1N5X5)
  orotidine 5'-phosphate + diphosphate = orotate + 5-phospho-alpha-D-ribose 1-diphosphate [RHEA:10380]
Step 2 of 2: orotidine-5'-phosphate decarboxylase (EC 4.1.1.23). Genes: pyrF (BJB45_18395, W1NDD0)
  orotidine 5'-phosphate + H(+) = UMP + CO2 [RHEA:11596]
